# Pentose phosphate pathway - Bifidobacterium adolescentis ATCC 15703
KEGG pathway bad00030
Organism: Bifidobacterium adolescentis ATCC 15703 (Prokaryotes > Bacteria > Actinomycetota > Bifidobacterium)
Derived from the reference map by orthology, which does not show that the pathway is active here.
Class: Metabolism > Carbohydrate metabolism

[Pentose phosphate pathway (Pentose phosphate cycle) (module M00004, complete in this genome)]
(1) beta-D-Glucose 6-phosphate => D-Glucono-1,5-lactone 6-phosphate. beta-D-Glucose 6-phosphate + NADP+ <=> D-Glucono-1,5-lactone 6-phosphate + NADPH + H+ (R02736, EC 1.1.1.363, 1.1.1.49). Catalysed by glucose-6-phosphate 1-dehydrogenase: zwf2 (BAD_0631). Alternatively: beta-D-Glucose 6-phosphate + NAD+ <=> D-Glucono-1,5-lactone 6-phosphate + NADH + H+ (R10907, EC 1.1.1.363). Catalysed by glucose-6-phosphate 1-dehydrogenase: zwf2.
(2) D-Glucono-1,5-lactone 6-phosphate => 6-Phospho-D-gluconate. D-Glucono-1,5-lactone 6-phosphate + H2O <=> 6-Phospho-D-gluconate (R02035, EC 3.1.1.31). Catalysed by 6-phosphogluconolactonase: BAD_0629.
(3) 6-Phospho-D-gluconate => D-Ribulose 5-phosphate. 6-Phospho-D-gluconate + NADP+ <=> D-Ribulose 5-phosphate + CO2 + NADPH + H+ (R01528, EC 1.1.1.44). Catalysed by 6-phosphogluconate dehydrogenase: gnt (BAD_0628), BAD_0197. Alternatively: 6-Phospho-D-gluconate + NAD+ <=> D-Ribulose 5-phosphate + CO2 + NADH + H+ (R10221, EC 1.1.1.343). Catalysed by 6-phosphogluconate dehydrogenase: gnt, BAD_0197.
(4) D-Ribulose 5-phosphate <=> D-Xylulose 5-phosphate (R01529, EC 5.1.3.1). Catalysed by ribulose-phosphate 3-epimerase: rpe (BAD_0793).
(5) From the product of step 3: D-Ribulose 5-phosphate <=> D-Ribose 5-phosphate. D-Ribose 5-phosphate <=> D-Ribulose 5-phosphate (R01056, EC 5.3.1.6). Catalysed by ribose 5-phosphate isomerase A: BAD_0361.
(6) D-Ribose 5-phosphate + D-Xylulose 5-phosphate <=> Sedoheptulose 7-phosphate + D-Glyceraldehyde 3-phosphate. Sedoheptulose 7-phosphate + D-Glyceraldehyde 3-phosphate <=> D-Ribose 5-phosphate + D-Xylulose 5-phosphate (R01641, EC 2.2.1.1). Catalysed by transketolase: tkt (BAD_0829).
(7) Sedoheptulose 7-phosphate + D-Glyceraldehyde 3-phosphate <=> D-Erythrose 4-phosphate + D-Fructose 6-phosphate (R08575, EC 2.2.1.2). Catalysed by transaldolase: tal (BAD_0830).
(8) D-Erythrose 4-phosphate + D-Xylulose 5-phosphate <=> D-Fructose 6-phosphate + D-Glyceraldehyde 3-phosphate. D-Fructose 6-phosphate + D-Glyceraldehyde 3-phosphate <=> D-Erythrose 4-phosphate + D-Xylulose 5-phosphate (R01067, EC 2.2.1.1). Catalysed by transketolase: tkt.
(9) D-Fructose 6-phosphate <=> alpha-D-Glucose 6-phosphate. alpha-D-Glucose 6-phosphate <=> D-Fructose 6-phosphate (R13199, EC 5.3.1.9). Catalysed by glucose-6-phosphate isomerase: pgi (BAD_0231).
(10) alpha-D-Glucose 6-phosphate <=> beta-D-Glucose 6-phosphate (R02739, EC 5.3.1.9). Catalysed by glucose-6-phosphate isomerase: pgi.

[Further reactions]
- D-Fructose 1,6-bisphosphate <=> D-Glyceraldehyde 3-phosphate. D-Fructose 1,6-bisphosphate <=> Glycerone phosphate + D-Glyceraldehyde 3-phosphate (R01068, EC 4.1.2.13). Catalysed by fructose-bisphosphate aldolase, class II: fba (BAD_0066).
- D-Ribose 5-phosphate <=> 5-Phospho-alpha-D-ribose 1-diphosphate. ATP + D-Ribose 5-phosphate <=> AMP + 5-Phospho-alpha-D-ribose 1-diphosphate (R01049, EC 2.7.6.1). Catalysed by ribose-phosphate pyrophosphokinase: prsA2 (BAD_0898), prsA1 (BAD_1484).
- D-Xylulose 5-phosphate => D-Glyceraldehyde 3-phosphate. D-Xylulose 5-phosphate + Orthophosphate <=> Acetyl phosphate + D-Glyceraldehyde 3-phosphate + H2O (R01621, EC 4.1.2.9). Catalysed by xylulose-5-phosphate/fructose-6-phosphate phosphoketolase: BAD_0687.
- alpha-D-Glucose 6-phosphate <=> beta-D-Fructose 6-phosphate (R02740, EC 5.3.1.9). Catalysed by glucose-6-phosphate isomerase: pgi.
- D-Gluconic acid => 6-Phospho-D-gluconate. ATP + D-Gluconic acid <=> ADP + 6-Phospho-D-gluconate (R01737, EC 2.7.1.12). Catalysed by gluconokinase: BAD_0199.
- D-Ribose <=> D-Ribose 5-phosphate. ATP + D-Ribose <=> ADP + D-Ribose 5-phosphate (R01051, EC 2.7.1.15). Catalysed by ribokinase: rbsK (BAD_1485).
- alpha-D-Ribose 1-phosphate <=> D-Ribose 5-phosphate (R01057, EC 5.4.2.2). Catalysed by phosphoglucomutase: pgm (BAD_0365).
- Deoxyribose <=> 2-Deoxy-D-ribose 5-phosphate. 2-Deoxy-D-ribose 5-phosphate + ADP <=> Deoxyribose + ATP (R02750, EC 2.7.1.15). Catalysed by ribokinase: rbsK.

[Modules complete in this genome]
- Pentose phosphate pathway (Pentose phosphate cycle) (M00004)
- PRPP biosynthesis, ribose-5P => PRPP (M00005)
- Pentose phosphate pathway, oxidative phase, glucose-6P => ribulose-5P (M00006)
- Pentose phosphate pathway, non-oxidative phase, fructose-6P => ribose-5P (M00007)
